Organism: Allium sativum
Source: MapMan bin assignment (PLAZA 5.0)

Genes assigned to this bin (1):
- Asa6G06881

MapMan bin: Protein biosynthesis > organelle machinery > mitochondrial ribosome > large ribosomal subunit proteome > component mtRPL9
Identifier: 17.7.1.1.9
Parent bin: Protein biosynthesis > organelle machinery > mitochondrial ribosome > large ribosomal subunit proteome
